Chorismate biosynthesis in Pyricularia oryzae 70-15

Class: Metabolic intermediate biosynthesis. Proteins placed by automatic annotation (unreviewed entries).

Sub-pathway: chorismate from D-erythrose 4-phosphate and phosphoenolpyruvate
Step 1 of 7: 3-deoxy-7-phosphoheptulonate synthase (EC 2.5.1.54). Genes: MGG_08596 (G4N683)
  D-erythrose 4-phosphate + phosphoenolpyruvate + H2O = 7-phospho-2-dehydro-3-deoxy-D-arabino-heptonate + phosphate [RHEA:14717]
Step 7 of 7: chorismate synthase (EC 4.2.3.5). Genes: MGG_03281 (G4N9G9)
  5-O-(1-carboxyvinyl)-3-phosphoshikimate = chorismate + phosphate [RHEA:21020]
